One subsystem of EMBL GEMs Halioglobus japonicus NBRC 107739, a genome-scale metabolic model of Halioglobus japonicus NBRC 107739: 17 reactions and 26 genes.
The model file names no subsystems; reactions are grouped by the subsystem or pathway that their identifiers have in BiGG, VMH, KEGG or MetaCyc, so a group may be only a fragment of its pathway.

1. Formate dehydrogenase (quinone-8: 2 protons), EC 1.2.2.1
   Formate [cytosol] + 3 H+ [cytosol] + Ubiquinone-8 [cytosol] => CO2 [cytosol] + Ubiquinol-8 [cytosol] + 2 H+ [extracellular space]
   Genes: WP_084200265.1

2. Fumarate reductase
   Fumarate + Ubiquinol-8 => Ubiquinone-8 + Succinate  (cytosol)

3. Glucose dehydrogenase (ubiquinone-8 as acceptor) (periplasm)
   Ubiquinone-8 [cytosol] + D-Glucose [periplasm] + H2O [periplasm] => Ubiquinol-8 [cytosol] + D-Gluconate [periplasm] + H+ [periplasm]
   Genes: WP_084198219.1

4. L-Lactate dehydrogenase (ubiquinone), EC 1.1.2.3
   L-Lactate + Ubiquinone-8 => Pyruvate + Ubiquinol-8  (cytosol)
   Genes: WP_084200469.1 and WP_084200470.1 and WP_084200471.1

5. NADPH Quinone Reductase (Ubiquinone-8)
   H+ + Nicotinamide adenine dinucleotide phosphate - reduced + Ubiquinone-8 => Nicotinamide adenine dinucleotide phosphate + Ubiquinol-8  (cytosol)
   Genes: WP_084198809.1 or WP_084200804.1

6. NAD transhydrogenase, EC 1.6.1.3
   Nicotinamide adenine dinucleotide + Nicotinamide adenine dinucleotide phosphate - reduced => Nicotinamide adenine dinucleotide - reduced + Nicotinamide adenine dinucleotide phosphate  (cytosol)
   Genes: (WP_084198222.1 and WP_084198223.1) or (WP_066057156.1 and WP_084198222.1 and WP_084198223.1)

7. Nitrite Reductase (NADH), EC 1.7.1.4
   5 H+ + 3 Nicotinamide adenine dinucleotide - reduced + Nitrite => 2 H2O + 3 Nicotinamide adenine dinucleotide + Ammonium  (cytosol)
   Genes: WP_084197941.1 and WP_084197942.1

8. QRr
   H+ + Nicotinamide adenine dinucleotide phosphate - reduced + Ubiquinone => Nicotinamide adenine dinucleotide phosphate + Ubiquinol  (cytosol)
   Genes: WP_084198295.1

9. NAD(P) transhydrogenase, EC 1.6.1.1
   Nicotinamide adenine dinucleotide - reduced [cytosol] + Nicotinamide adenine dinucleotide phosphate [cytosol] + 2 H+ [extracellular space] => 2 H+ [cytosol] + Nicotinamide adenine dinucleotide [cytosol] + Nicotinamide adenine dinucleotide phosphate - reduced [cytosol]
   Genes: WP_084198222.1 and WP_084198223.1

10. NAD(P) transhydrogenase (periplasm), EC 1.6.1.1
   Nicotinamide adenine dinucleotide - reduced [cytosol] + Nicotinamide adenine dinucleotide phosphate [cytosol] + 2 H+ [periplasm] => 2 H+ [cytosol] + Nicotinamide adenine dinucleotide [cytosol] + Nicotinamide adenine dinucleotide phosphate - reduced [cytosol]
   Genes: WP_084198222.1 and WP_084198223.1

11. Thioredoxin reductase (NADPH), EC 1.8.1.9
   H+ + Nicotinamide adenine dinucleotide phosphate - reduced + Oxidized thioredoxin => Nicotinamide adenine dinucleotide phosphate + Reduced thioredoxin  (cytosol)
   Genes: WP_084199791.1 or WP_084200150.1 or (WP_066055268.1 and WP_084199791.1) or (WP_066058077.1 and WP_084199791.1)

12. CYO1a
   2 H+ [cytosol] + 2 Ferricytochrome c [cytosol] + Ubiquinol [cytosol] => 2 H+ [extracellular space] + 2 Ferrocytochrome c C42H53FeN8O6S2 [cytosol] + Ubiquinone [cytosol]

13. CYO1b
   0.5 O2 + 2 Ferrocytochrome c C42H53FeN8O6S2 => H2O + 2 Ferricytochrome c  (cytosol)
   Genes: (WP_066052551.1 and WP_066052557.1 and WP_084199068.1 and WP_084199069.1) or (WP_066053021.1 and WP_066053024.1 and WP_084198063.1 and WP_084198064.1)

14. L-Lactate dehydrogenase (menaquinone), EC 1.1.2.3
   L-Lactate + Menaquinone 8 => Menaquinol 8 + Pyruvate  (cytosol)
   Genes: WP_084200469.1 and WP_084200470.1 and WP_084200471.1

15. Thiosulfate Dehydrogenase menaquinone 8  periplasm
   Menaquinol 8 [cytosol] + 2 H+ [periplasm] + Thiosulfate [periplasm] => 2 H+ [cytosol] + Menaquinone 8 [cytosol] + Hydrogen sulfide [periplasm] + Sulfite [periplasm]

16. NADH dehydrogenase (menaquinone-8 & 0 protons)
   H+ + Menaquinone 8 + Nicotinamide adenine dinucleotide - reduced => Menaquinol 8 + Nicotinamide adenine dinucleotide  (cytosol)
   Genes: WP_066050690.1

17. NADPH Quinone Reductase (Menaquinone-8)
   H+ + Menaquinone 8 + Nicotinamide adenine dinucleotide phosphate - reduced => Menaquinol 8 + Nicotinamide adenine dinucleotide phosphate  (cytosol)
   Genes: WP_066050690.1

Subsystem: Oxidative Phosphorylation